Biotin biosynthesis in Caballeronia telluris

Class: Cofactor biosynthesis. Proteins placed by automatic annotation (unreviewed entries).

Sub-pathway: 7,8-diaminononanoate from 8-amino-7-oxononanoate (SAM route)
Step 1 of 1: adenosylmethionine--8-amino-7-oxononanoate transaminase (EC 2.6.1.62). Genes: bioA (AWB66_01009, A0A158FKM0)
  (8S)-8-amino-7-oxononanoate + S-adenosyl-L-methionine = S-adenosyl-4-methylsulfanyl-2-oxobutanoate + (7R,8S)-7,8-diammoniononanoate [RHEA:16861]

Sub-pathway: biotin from 7,8-diaminononanoate
Step 1 of 2: dethiobiotin synthase (EC 6.3.3.3). Genes: bioD (AWB66_01007, A0A158FKB8)
  (7R,8S)-7,8-diammoniononanoate + CO2 + ATP = (4R,5S)-dethiobiotin + ADP + phosphate + 3 H(+) [RHEA:15805]
Step 2 of 2: biotin synthase (EC 2.8.1.6). Genes: bioB (AWB66_01006, A0A158FJS5)
  (4R,5S)-dethiobiotin + (sulfur carrier)-SH + 2 reduced [2Fe-2S]-[ferredoxin] + 2 S-adenosyl-L-methionine = (sulfur carrier)-H + biotin + 2 5'-deoxyadenosine + 2 L-methionine + 2 oxidized [2Fe-2S]-[ferredoxin] [RHEA:22060]

Not placed at a step:
Member: malonyl-[acyl-carrier protein] O-methyltransferase (EC 2.1.1.197). Genes: bioC (AWB66_01118, A0A158FNC9)
  malonyl-[ACP] + S-adenosyl-L-methionine = malonyl-[ACP] methyl ester + S-adenosyl-L-homocysteine [RHEA:17105]
Member: 8-amino-7-oxononanoate synthase (EC 2.3.1.47). Genes: bioF (AWB66_01008, A0A158FKC7)
  6-carboxyhexanoyl-[ACP] + L-alanine + H(+) = (8S)-8-amino-7-oxononanoate + holo-[ACP] + CO2 [RHEA:42288]
